# Protein homeostasis > ubiquitin-proteasome system > N-degron pathways > Arg/N-degron pathway > Arg/N-recognin activities

Organism: Panicum hallii
Source: MapMan bin assignment (PLAZA 5.0)

Protein homeostasis > ubiquitin-proteasome system > N-degron pathways > Arg/N-degron pathway > Arg/N-recognin activities > type-I-residues E3 ubiquitin ligase (PRT6) (1):
- Pahal.5G473500

Protein homeostasis > ubiquitin-proteasome system > N-degron pathways > Arg/N-degron pathway > Arg/N-recognin activities > type-II-residues E3 ubiquitin ligase (PRT1) (1):
- Pahal.1G311300

Identifier: 19.2.1.2.2
Parent bin: Protein homeostasis > ubiquitin-proteasome system > N-degron pathways > Arg/N-degron pathway
Child terms with annotated genes: Protein homeostasis > ubiquitin-proteasome system > N-degron pathways > Arg/N-degron pathway > Arg/N-recognin activities > type-I-residues E3 ubiquitin ligase (PRT6) (1); Protein homeostasis > ubiquitin-proteasome system > N-degron pathways > Arg/N-degron pathway > Arg/N-recognin activities > type-II-residues E3 ubiquitin ligase (PRT1) (1)
